One subsystem of EMBL GEMs Phaeodactylibacter xiamenensis KD52, a genome-scale metabolic model of Phaeodactylibacter xiamenensis KD52: 6 reactions and 6 genes.
The model file names no subsystems; reactions are grouped by the subsystem or pathway that their identifiers have in BiGG, VMH, KEGG or MetaCyc, so a group may be only a fragment of its pathway.

1. L-alanine dehydrogenase, EC 1.4.1.1
   L-Alanine + H2O + NAD+ → H+ + NADH + Ammonium + Pyruvate  (cytosol)
   Genes: WP_044229234.1

2. Carboxyspermidine dehydrogenase, EC 1.5.1.43
   L-Aspartate 4-semialdehyde + H+ + NADPH + Putrescine → H2O + NADP+ + Carboxyspermidine  (cytosol)
   Genes: WP_044228361.1

3. Carboxynorspermidine decarboxylase, EC 4.1.1.96
   H+ + Carboxyspermidine → CO2 + Spermidine  (cytosol)
   Genes: WP_044228358.1

4. PUTA3, EC 1.2.1.88
   L-Glutamate 5-semialdehyde + H2O + NAD+ → L-Glutamate + 2 H+ + NADH  (cytosol)
   Genes: WP_052516205.1

5. Ornithine transacetylase, EC 2.3.1.35
   N2-Acetyl-L-ornithine + L-Glutamate ⇌ N-Acetyl-L-glutamate + Ornithine  (cytosol)
   Genes: WP_044217950.1 or WP_052515785.1

6. Phosphoserine:homoserine phosphotransferase
   L-Homoserine + O-Phospho-L-serine → O-Phospho-L-homoserine + L-Serine  (cytosol)

Genes: WP_044229234.1, WP_044228358.1, WP_044228361.1, WP_044217950.1, WP_052515785.1, WP_052516205.1

Subsystem: Amino Acid Metabolism